EMBL GEMs Vibrio nigripulchritudo SFn1: NAD Metabolism
Organism: Vibrio nigripulchritudo SFn1
6 reactions and 3 genes.
The model file names no subsystems; reactions are grouped by the subsystem or pathway that their identifiers have in BiGG, VMH, KEGG or MetaCyc, so a group may be only a fragment of its pathway.

reaction | equation | compartment | EC | gene rule | PMID
Nicotinate-mononucleotide adenylyltransferase | ATP + Deamino-NAD+ + L-Glutamine + H2O → AMP + L-Glutamate + H+ + Nicotinamide adenine dinucleotide + Diphosphate | cytosol | 6.3.5.1 | WP_022561221.1 | -
Nicotinate D-ribonucleotide synthase (ATP) | ATP + Nicotinate D-ribonucleoside → ADP + H+ + Nicotinate D-ribonucleotide | cytosol | 2.7.1.173 | sucC [WP_004400577_1] | -
Nicotinamide ribonucleotide phosphohydrolase | H2O + NMN → Phosphate + N Ribosylnicotinamide C11H15N2O5 | cytosol | 3.1.3.5 | sucC [WP_004400577_1] | -
Purine nucleoside phosphorylase | Phosphate + N Ribosylnicotinamide C11H15N2O5 ⇌ H+ + Nicotinamide + Alpha-D-Ribose 1-phosphate | cytosol | 2.4.2.1 | - | -
NMN synthetase | H+ + Nicotinamide + 5-Phospho-alpha-D-ribose 1-diphosphate → NMN + Diphosphate | cytosol | 2.4.2.12 | WP_022609468.1 | -
Nucleotide phosphatase | H+ + Nicotinate + Alpha-D-Ribose 1-phosphate → Phosphate + Nicotinate D-ribonucleoside | cytosol | 2.4.2.1 | - | -